Pyruvate fermentation to lactate in Cephalotus follicularis

Class: Fermentation. Proteins placed by automatic annotation (unreviewed entries).

Sub-pathway: (S)-lactate from pyruvate
Step 1 of 1: L-lactate dehydrogenase (EC 1.1.1.27). Genes: CFOL_v3_26880 (A0A1Q3CTN4)
  (S)-lactate + NAD(+) = pyruvate + NADH + H(+) [RHEA:23444]
